Lipid metabolism > lipid trafficking > endoplasmic reticulum - organelle lipid transfer > hydrophobic tunnel-forming activities > VPS13X-type lipid transfer protein *(VPS13X)
Solanum tuberosum, MapMan bin assignment (Mercator4 v7, UniTato)

Identifier: 5.6.3.4.3
Parent bin: Lipid metabolism > lipid trafficking > endoplasmic reticulum - organelle lipid transfer > hydrophobic tunnel-forming activities

Genes assigned to this bin (2):
- Soltu.DM.02G029690
- Soltu.DM.02G029700
